phenylpropanoid biosynthesis, initial reactions

Organism: Oryza rufipogon
Source: OrufipogonCyc enzyme list, placed on PMN pathways by enzyme name (computationally predicted pathway/genome database)

Identifier: PWY1F-467
Pathway class: Cinnamate Biosynthesis
Part of: superpathway of scopolin and esculin biosynthesis
Linked pathways: 4-coumarate -> free phenylpropanoid acid biosynthesis -> phenylpropanoid biosynthesis -> flavonoid biosynthesis
Evidence in the reference record: experimental
References: PMID 15276452, 9449848, 9235908

Summary (from the reference record of this pathway):
The enzyme catalyzing the reaction from phenylalanin to trans-cinnamate, i.e. phenylalanine ammonia-lyase (PAL) has been characterized in Arabidopsis thaliana [PMID 15276452]. The next step is catalyzed by a cytochrome P450 dependent monooxygenase, i.e. cinnamate-4-hydroxylase that has been found together with its corresponding reductase in Arabidopsis. Its molecular function has been confirmed as recombinant proteins in yeast [PMID 9449848] [PMID 9235908]. Coumarate is a branching compound that gives rise to a variety of secondary compounds such as flavonoids, stilbenes and lignin.

Reactions in order:
1. L-phenylalanine => trans-cinnamate + ammonium (EC 4.3.1.25, 4.3.1.24; PHENYLALANINE-AMMONIA-LYASE-RXN)
   enzyme: phenylalanine ammonia-lyase, encoded by ORUFI02G26080, ORUFI02G26090, ORUFI02G26100, ORUFI02G26110, ORUFI04G20340, ORUFI04G20370, ORUFI04G20390, ORUFI11G25780, ORUFI12G12550, ORUFI12G15310, ORUFI05G18490, ORUFI08G11350
2. H+ + trans-cinnamate + dioxygen + NADPH => H2O + NADP+ + 4-coumarate (EC 1.14.13.11; TRANS-CINNAMATE-4-MONOOXYGENASE-RXN)
   enzyme: cinnamate 4-hydroxylase, encoded by ORUFI02G16690, ORUFI02G16710, ORUFI05G12630, ORUFI01G38620

Genes (16): ORUFI02G26080, ORUFI02G26090, ORUFI02G26100, ORUFI02G26110, ORUFI04G20340, ORUFI04G20370, ORUFI04G20390, ORUFI11G25780, ORUFI12G12550, ORUFI12G15310, ORUFI05G18490, ORUFI08G11350, ORUFI02G16690, ORUFI02G16710, ORUFI05G12630, ORUFI01G38620
